Gut microbiome atlas model msp_0996: Reactions with no subsystem (part 1 of 2)
Organism: unclassified Clostridiales 4 (metagenomic species pangenome msp_0996)
377 reactions.

reaction | equation | compartment | EC | gene rule | PMID
rxn00106: Triphosphate phosphohydrolase | Phosphate + PPi → H2O + Triphosphate | cytosol | 3.6.1.25, 3.6.1.1 | - | -
rxn10052: adenylate kinase (Inorganic triphosphate) | AMP + H+ + Triphosphate ⇌ ADP + PPi | cytosol | 2.7.4.3 | - | -
rxn00137: Adenosine 3',5'-bisphosphate 3'(2')-phosphohydrolase | H2O + Adenosine 3-5-bisphosphate → Phosphate + AMP + H+ | cytosol | 3.1.3.7 | - | -
rxn00231: Acetamide amidohydrolase | H2O + Acetamide → NH3 + Acetate | cytosol | 3.5.1.4 | - | -
rxn00558: D-Glucose-6-phosphate ketol-isomerase | D-glucose-6-phosphate ⇌ D-fructose-6-phosphate | cytosol | 5.3.1.9 | - | -
rxn00551: Pyrophosphate:D-fructose-6-phosphate 1-phosphotransferase | PPi + D-fructose-6-phosphate → Phosphate + H+ + D-fructose-1,6-bisphosphate | cytosol | 2.7.1.90 | - | -
rxn00554: CTP:D-fructose-6-phosphate 1-phosphotransferase | CTP + D-fructose-6-phosphate → CDP + D-fructose-1,6-bisphosphate | cytosol | 2.7.1.11 | - | -
rxn00411: CTP:pyruvate O2-phosphotransferase | Phosphoenolpyruvate + CDP → Pyruvate + CTP | cytosol | 2.7.1.40 | - | -
rxn05938 | CoA + Pyruvate + Oxidizedferredoxin → CO2 + Acetyl-CoA + H+ + Reducedferredoxin | cytosol | 1.2.7.1 | - | -
rxn01133: Acetyl-CoA:maltose O-acetyltransferase | Acetyl-CoA + Maltose → CoA + Acetyl-maltose | cytosol | 2.3.1.79 | - | -
rxn02199: Acetyl-CoA:chloramphenicol O3-acetyltransferase | Acetyl-CoA + Chloramphenicol → CoA + Chloramphenicol 3-acetate | cytosol | 2.3.1.28 | - | -
rxn08607: D-glucose O-acetyltransferase | Acetyl-CoA + D-Glucose → CoA + 6-Acetyl-D-glucose | cytosol | 2.3.1.79 | - | -
rxn14279: acetyl-CoA:phosphinothricin N-acetyltransferase | Acetyl-CoA + Phosphinothricin ⇌ CoA + N-Acetylphinothricin | cytosol | 2.3.1.183 | - | -
Biomass_Bacteria | 54.613 H2O + 59.98 ATP + 0.001787 NAD + 4.5e-05 NADH + 0.000335 NADPH + 0.000112 NADP + 0.000168 CoA + 0.01128 NH3 + 0.000223 FAD + 0.000223 Pyridoxal phosphate + 0.000223 S-Adenosyl-L-methionine + 0.000279 Acetyl-CoA + 0.2557 L-Glutamate + 0.000223 Heme + 0.003008 Mn2+ + 0.5953 Glycine + 0.003008 Zn2+ + 0.4991 L-Alanine + 0.2091 GTP + 0.3334 L-Lysine + 0.2342 L-Aspartate + 0.000223 GSH + 0.00376 Sulfate + 0.2874 L-Arginine + 0.1298 CTP + 0.2557 L-Glutamine + 0.2097 L-Serine + 0.000223 TPP + 0.003008 Cu2+ + 0.1493 L-Methionine + 0.1401 UTP + 0.004512 Ca2+ + 0.05523 L-Tryptophan + 0.18 L-Phenylalanine + 0.134 L-Tyrosine + 3.1e-05 Malonyl-CoA + 9.8e-05 Succinyl-CoA + 0.08899 L-Cysteine + 0.000223 Tetrahydrofolate + 0.004512 Cl- + 0.4378 L-Leucine + 0.02481 dATP + 0.03327 Putrescine + 0.0921 L-Histidine + 0.000223 5-10-Methylenetetrahydrofolate + 0.2148 L-Proline + 0.2342 L-Asparagine + 0.003008 Co2+ + 0.4119 L-Valine + 0.2465 L-Threonine + 0.000223 10-Formyltetrahydrofolate + 0.000223 Chorismate + 0.000223 Riboflavin + 0.02561 dGTP + 0.007519 Mg + 0.006744 Spermidine + 0.2823 L-Isoleucine + 0.000223 5-Methyltetrahydrofolate + 0.02561 dCTP + 0.02481 TTP + 0.000223 Siroheme + 5.5e-05 Bactoprenyl diphosphate + 0.006767 Fe2+ + 0.006767 fe3 + 0.001345 two linked disacharide tripeptide murein units (uncrosslinked, middle of chain) + 0.000605 two disacharide linked murein units, tripeptide crosslinked tetrapeptide (A2pm->D-ala) (middle of chain) + 0.005381 two linked disacharide tetrapeptide murein units (uncrosslinked, middle of chain) + 0.005448 two disacharide linked murein units, tetrapeptide corsslinked tetrapeptide (A2pm->D-ala) (middle of chain) + 0.000673 three disacharide linked murein units (tetrapeptide crosslinked tetrapeptide (A2pm->D-ala) & tetrapeptide corsslinked tetrapeptide (A2pm->D-ala)) (middle of chain) → 59.81 ADP + 58.8062 Phosphate + 0.7498 PPi + 59.81 H+ + Biomass | cytosol | - | - | -
rxn05760: L-Glutamate:ferredoxin oxidoreductase (transaminating) | 2 L-Glutamate + Oxidizedferredoxin ⇌ 2-Oxoglutarate + L-Glutamine + 2 H+ + Reducedferredoxin | cytosol | 1.4.7.1 | - | -
rxn05939: 2-oxoglutarate synthase (rev) | CO2 + H+ + Succinyl-CoA + Reducedferredoxin ⇌ CoA + 2-Oxoglutarate + Oxidizedferredoxin | cytosol | 1.2.7.3 | - | -
rxn11732 | NADH + 2-Oxoglutarate + H+ → NAD + 2-Hydroxyglutarate | cytosol | 1.1.1.95 | - | -
rxn05759: Reduced ferredoxin:H+ oxidoreductase | 2 Oxidizedferredoxin + H2 → 2 H+ + 2 Reducedferredoxin | cytosol | 1.12.7.2 | - | -
rxn05937: Ferredoxin:NADP+ oxidoreductase | NADP + H+ + Reducedferredoxin ⇌ NADPH + Oxidizedferredoxin | cytosol | 1.18.1.2 | - | -
rxn05940: 2-oxobutanoate:ferredoxin 2-oxidoreductase (CoA-propionylating) | CoA + 2-Oxobutyrate + Oxidizedferredoxin ⇌ CO2 + H+ + Propionyl-CoA + Reducedferredoxin | cytosol | 1.2.7.1, 1.2.7.2 | - | -
rxn10951: PDH2 | CoA + Pyruvate + FMN + H+ → CO2 + Acetyl-CoA + FMNH2 | cytosol | 1.2.7.1 | - | -
rxn11007: TMDSf | 5-10-Methylenetetrahydrofolate + dUMP + FMNH2 ⇌ FMN + Tetrahydrofolate + dTMP | cytosol | 2.1.1.45 | - | -
rxn13147: Hypothetical enzyme | H2O + Pyruvate + Glyceraldehyde3-phosphate → Phosphate + CO2 + 1-Deoxy-D-xylulose | cytosol | - | - | -
rxn10816: thiazole synthesis from xylulose | L-Tyrosine + L-Cysteine + 1-Deoxy-D-xylulose → H2O + CO2 + NH3 + Pyruvate + 2 H+ + 4-Methyl-5--2-hydroxyethyl-thiazole + 4-Hydroxy-benzylalcohol | cytosol | - | - | -
rxn90004 | Pyruvate + dCTP ⇌ Phosphoenolpyruvate + dCDP | cytosol | 2.7.1.40 | - | -
rxn00460: UTP:pyruvate O2-phosphotransferase | UDP + Phosphoenolpyruvate → Pyruvate + UTP | cytosol | 2.7.1.40 | - | -
rxn90005 | Pyruvate + TTP ⇌ Phosphoenolpyruvate + dTDP | cytosol | 2.7.1.40 | - | -
rxn00517: ITP:pyruvate O2-phosphotransferase | Phosphoenolpyruvate + IDP → Pyruvate + ITP | cytosol | 2.7.1.40 | - | -
rxn00557: ITP:D-fructose-6-phosphate 1-phosphotransferase | ITP + D-fructose-6-phosphate → IDP + D-fructose-1,6-bisphosphate | cytosol | 2.7.1.11 | - | -
rxn08067: adentylate kinase (ITP) | AMP + ITP ⇌ ADP + IDP | cytosol | 2.7.4.3 | - | -
rxn01348: ITP:Sedoheptulose 7-phosphate 1-phosphotransferase | ITP + Sedoheptulose7-phosphate → IDP + Sedoheptulose 1,7-bisphosphate | cytosol | 2.7.1.11 | - | -
rxn00556: UTP:D-fructose-6-phosphate 1-phosphotransferase | UTP + D-fructose-6-phosphate → UDP + D-fructose-1,6-bisphosphate | cytosol | 2.7.1.11 | - | -
rxn01347: UTP:Sedoheptulose 7-phosphate 1-phosphotransferase | UTP + Sedoheptulose7-phosphate → UDP + Sedoheptulose 1,7-bisphosphate | cytosol | 2.7.1.11 | - | -
rxn09486: UDP-N-acetylglucosamine diphosphorylase | UTP + N-Acetyl-D-glucosamine1-phosphate ⇌ PPi + UDP-N-acetyl-D-galactosamine | cytosol | 2.7.7.23 | - | -
rxn09340: UDP-N-acetyl-D-galactosamine pyrophosphohydrolase (periplasm) | H2O + UDP-N-acetyl-D-galactosamine → UMP + N-Acetyl-D-galactosamine 1-phosphate | cytosol | 3.6.1.45 | - | -
rxn03902: UDPMurAc(oyl-L-Ala-D-gamma-Glu-L-Lys-D-Ala-D-Ala):undecaprenyl- | Undecaprenylphosphate + UDP-N-acetylmuramoyl-L-alanyl-D-glutamyl-L-lysyl-D-alanyl-D-alanine ⇌ UMP + N-acetylmuramoyl-L-alanyl-D-glutamyl-L-lysyl-D-alanyl-D-alanine-diphosphoundecaprenol | cytosol | 2.7.8.13 | - | -
rxn03405: UDP-N-acetylglucosamine-N-acetylmuramyl-(pentapeptide)pyrophosphoryl-undecaprenol N-acetylglucosamine transferase | UDP-N-acetylglucosamine + N-acetylmuramoyl-L-alanyl-D-glutamyl-L-lysyl-D-alanyl-D-alanine-diphosphoundecaprenol ⇌ UDP + Undecaprenyl-diphospho-N-acetylmuramoyl-(N-acetylglucosamine)-L-alanyl-D-glutamyl-L-lysyl-D-alanyl-D-alanine | cytosol | 2.4.1.227 | - | -
rxn03406: Undecaprenyl-diphospho-N-acetylmuramoyl-(N-acetylglucosamine)- | ATP + NH3 + Undecaprenyl-diphospho-N-acetylmuramoyl-(N-acetylglucosamine)-L-alanyl-D-glutamyl-L-lysyl-D-alanyl-D-alanine → ADP + Phosphate + H+ + Undecaprenyl-diphospho-N-acetylmuramoyl-(N-acetylglucosamine)-L-alanyl-D-glutaminyl-L-lysyl-D-alanyl-D-alanine | cytosol | 6.3.1.2 | - | -
rxn12239: 4-hydroxy-benzyl-alcohol dehydrogenase | NAD + 4-Hydroxy-benzylalcohol ⇌ NADH + H+ + p-Hydroxybenzaldehyde | cytosol | - | - | -
rxn01346: CTP:Sedoheptulose 7-phosphate 1-phosphotransferase | CTP + Sedoheptulose7-phosphate → CDP + Sedoheptulose 1,7-bisphosphate | cytosol | 2.7.1.11 | - | -
rxn08306: CDP-diacylglycerol synthetase (n-C12:0) | CTP + 1,2-didodecanoyl-sn-glycerol 3-phosphate ⇌ PPi + CDP-1,2-didodecanoylglycerol | cytosol | 2.7.7.41 | - | -
rxn09108: Phosphatidylglycerol synthase (n-C12:0) | Glycerol-3-phosphate + CDP-1,2-didodecanoylglycerol ⇌ CMP + Phosphatidylglycerophosphate didodecanoyl | cytosol | 2.7.8.5 | - | -
rxn08307: CDP-diacylglycerol synthetase (n-C14:0) | CTP + 1,2-ditetradecanoyl-sn-glycerol 3-phosphate ⇌ PPi + CDP-1,2-ditetradecanoylglycerol | cytosol | 2.7.7.41 | - | -
rxn09109: Phosphatidylglycerol synthase (n-C14:0) | Glycerol-3-phosphate + CDP-1,2-ditetradecanoylglycerol ⇌ CMP + Phosphatidylglycerophosphate ditetradecanoyl | cytosol | 2.7.8.5 | - | -
rxn08308: CDP-diacylglycerol synthetase (n-C14:1) | CTP + 1,2-ditetradec-7-enoyl-sn-glycerol 3-phosphate ⇌ PPi + CDP-1,2-ditetradec-7-enoylglycerol | cytosol | 2.7.7.41 | - | -
rxn09110: Phosphatidylglycerol synthase (n-C14:1) | Glycerol-3-phosphate + CDP-1,2-ditetradec-7-enoylglycerol ⇌ CMP + Phosphatidylglycerophosphate ditetradec-7-enoyl | cytosol | 2.7.8.5 | - | -
rxn08309: CDP-diacylglycerol synthetase (n-C16:0) | CTP + 1,2-dihexadecanoyl-sn-glycerol 3-phosphate ⇌ PPi + CDP-1,2-dihexadecanoylglycerol | cytosol | 2.7.7.41 | - | -
rxn09111: Phosphatidylglycerol synthase (n-C16:0) | Glycerol-3-phosphate + CDP-1,2-dihexadecanoylglycerol → CMP + Phosphatidylglycerophosphate dihexadecanoyl | cytosol | 2.7.8.5 | - | -
rxn08310: CDP-diacylglycerol synthetase (n-C16:1) | CTP + 1,2-dihexadec-9-enoyl-sn-glycerol 3-phosphate ⇌ PPi + CDP-1,2-dihexadec-9-enoylglycerol | cytosol | 2.7.7.41 | - | -
rxn09112: Phosphatidylglycerol synthase (n-C16:1) | Glycerol-3-phosphate + CDP-1,2-dihexadec-9-enoylglycerol ⇌ CMP + Phosphatidylglycerophosphate dihexadec-9-enoyl | cytosol | 2.7.8.5 | - | -
rxn08311: CDP-diacylglycerol synthetase (n-C18:0) | CTP + 1,2-dioctadecanoyl-sn-glycerol 3-phosphate ⇌ PPi + CDP-1,2-dioctadecanoylglycerol | cytosol | 2.7.7.41 | - | -
rxn09113: Phosphatidylglycerol synthase (n-C18:0) | Glycerol-3-phosphate + CDP-1,2-dioctadecanoylglycerol ⇌ CMP + Phosphatidylglycerophosphate dioctadecanoyl | cytosol | 2.7.8.5 | - | -
rxn08312: CDP-diacylglycerol synthetase (n-C18:1) | CTP + 1,2-dioctadec-11-enoyl-sn-glycerol 3-phosphate ⇌ PPi + CDP-1,2-dioctadec-11-enoylglycerol | cytosol | 2.7.7.41 | - | -
rxn09114: Phosphatidylglycerol synthase (n-C18:1) | Glycerol-3-phosphate + CDP-1,2-dioctadec-11-enoylglycerol ⇌ CMP + Phosphatidylglycerophosphate dioctadec-11-enoyl | cytosol | 2.7.8.5 | - | -
rxn09237: ribonucleoside-triphosphate reductase (CTP) (flavodoxin) | CTP + flavodoxin (reduced) ⇌ H2O + dCTP + flavodoxin (oxidized) | cytosol | - | - | -
rxn08519: flavodoxin reductase (NADPH) | NADPH + H+ + flavodoxin (oxidized) ⇌ NADP + flavodoxin (reduced) | cytosol | 1.18.1.2 | - | -
rxn09235: ribonucleoside-triphosphate reductase (ATP) (flavodoxin) | ATP + flavodoxin (reduced) ⇌ H2O + dATP + flavodoxin (oxidized) | cytosol | - | - | -
rxn90003 | H+ + dATP + 3-Phosphoglycerate ⇌ dADP + 1,3-Bisphospho-D-glycerate | cytosol | 2.7.2.3 | - | -
rxn90002 | H+ + 3-Phosphoglycerate + dGTP ⇌ 1,3-Bisphospho-D-glycerate + dGDP | cytosol | 2.7.2.3 | - | -
rxn09616: mevalonate kinase (ctp) | CTP + Mevalonic acid → CDP + 5-phosphomevalonate | cytosol | 2.7.1.36 | - | -
rxn10003: phosphopantothenate-cysteine ligase | CTP + L-Cysteine + 4-phosphopantothenate → Phosphate + H+ + CDP + (R)-4'-Phosphopantothenoyl-L-cysteine | cytosol | 6.3.2.5 | - | -
rxn10220: isoheptadecanoyl-phosphatidate cytidylyltransferase | CTP + 1,2-diisoheptadecanoyl-sn-glycerol 3-phosphate ⇌ PPi + CDP-1,2-diisoheptadecanoylglycerol | cytosol | 2.7.7.41 | - | -
rxn10259: isoheptadecanoyl-CDPdiacylglycerol:sn-glycerol-3-phosphate 3-phosphatidyltransferase | Glycerol-3-phosphate + CDP-1,2-diisoheptadecanoylglycerol → CMP + Diisoheptadecanoylphosphatidylglycerophosphate | cytosol | 2.7.8.5 | - | -
rxn10221: anteisoheptadecanoyl-phosphatidate cytidylyltransferase | CTP + 1,2-dianteisoheptadecanoyl-sn-glycerol 3-phosphate ⇌ PPi + CDP-1,2-dianteisoheptadecanoylglycerol | cytosol | 2.7.7.41 | - | -
rxn10260: anteisoheptadecanoyl-CDPdiacylglycerol:sn-glycerol-3-phosphate 3-phosphatidyltransferase | Glycerol-3-phosphate + CDP-1,2-dianteisoheptadecanoylglycerol → CMP + Dianteisoheptadecanoylphosphatidylglycerophosphate | cytosol | 2.7.8.5 | - | -
rxn10222: isotetradecanoyl-phosphatidate cytidylyltransferase | CTP + 1,2-diisotetradecanoyl-sn-glycerol 3-phosphate ⇌ PPi + CDP-1,2-diisotetradecanoylglycerol | cytosol | 2.7.7.41 | - | -
rxn10261: isotetradecanoyl-CDPdiacylglycerol:sn-glycerol-3-phosphate 3-phosphatidyltransferase | Glycerol-3-phosphate + CDP-1,2-diisotetradecanoylglycerol → CMP + Diisotetradecanoylphosphatidylglycerophosphate | cytosol | 2.7.8.5 | - | -
rxn10223: isopentadecanoyl-phosphatidate cytidylyltransferase | CTP + 1,2-diisopentadecanoyl-sn-glycerol 3-phosphate ⇌ PPi + CDP-1,2-diisopentadecanoylglycerol | cytosol | 2.7.7.41 | - | -
rxn10262: isopentadecanoyl-CDPdiacylglycerol:sn-glycerol-3-phosphate 3-phosphatidyltransferase | Glycerol-3-phosphate + CDP-1,2-diisopentadecanoylglycerol → CMP + Diisopentadecanoylphosphatidylglycerophosphate | cytosol | 2.7.8.5 | - | -
rxn10224: anteisopentadecanoyl-phosphatidate cytidylyltransferase | CTP + 1,2-dianteisopentadecanoyl-sn-glycerol 3-phosphate ⇌ PPi + CDP-1,2-dianteisopentadecanoylglycerol | cytosol | 2.7.7.41 | - | -
rxn10263: anteisopentadecanoyl-CDPdiacylglycerol:sn-glycerol-3-phosphate 3-phosphatidyltransferase | Glycerol-3-phosphate + CDP-1,2-dianteisopentadecanoylglycerol → CMP + Dianteisopentadecanoylphosphatidylglycerophosphate | cytosol | 2.7.8.5 | - | -
rxn10225: isohexadecanoyl-phosphatidate cytidylyltransferase | CTP + 1,2-diisohexadecanoyl-sn-glycerol 3-phosphate ⇌ PPi + CDP-1,2-diisohexadecanoylglycerol | cytosol | 2.7.7.41 | - | -
rxn10264: isohexadecanoyl-CDPdiacylglycerol:sn-glycerol-3-phosphate 3-phosphatidyltransferase | Glycerol-3-phosphate + CDP-1,2-diisohexadecanoylglycerol → CMP + Diisohexadecanoylphosphatidylglycerophosphate | cytosol | 2.7.8.5 | - | -
rxn00622: Glycerophosphodiester glycerophosphohydrolase | H2O + Glycerophosphodiester → Alcohol + Glycerol-3-phosphate | cytosol | 3.1.4.46 | - | -
rxn12013: thiol-containing-reductant:hydroperoxide oxidoreductase | H2O + Alcohol + R-S-S-R → 2 RSH + ROOH | cytosol | 1.11.1.15 | - | -
rxn07199: thiol-containing-reductant:hydroperoxide oxidoreductase | 2 RSH + ROOH ⇌ H2O + ROH + R-S-S-R | cytosol | 1.11.1.15 | - | -
rxn05269: G3POA_BS | Glycerol-3-phosphate + 0.1 Palmitoyl-CoA + 0.03 strcoa + 0.03 Myristoyl-CoA + 0.07 fa11coa + 0.17 fa12coa + 0.01 fa1coa + 0.2 fa3coa + 0.34 fa4coa + 0.05 fa6coa ⇌ CoA + 0.01 1ag3p_BS | cytosol | 2.3.1.15 | - | -
rxn10410: glycerol-3-phosphate O-acyltransferase | Glycerol-3-phosphate + 0.1 Palmitoyl-CoA + 0.03 strcoa + 0.03 Myristoyl-CoA + 0.07 Iso-C17:0 CoA + 0.17 Anteiso-C17:0 CoA + 0.01 Iso-C14:0 CoA + 0.2 Iso-C15:0 CoA + 0.34 Anteiso-C15:0 CoA + 0.05 Iso-C16:0 CoA ⇌ CoA + 0.01 1ag3p_BS | cytosol | 2.3.1.15 | - | -
rxn08546: glycerol-3-phosphate acyltransferase (C12:0) | Glycerol-3-phosphate + Dodecanoyl-ACP → ACP + 1-dodecanoyl-sn-glycerol 3-phosphate | cytosol | 2.3.1.15 | - | -
rxn05457: tetradecanoyl-ACP:[acyl-carrier-protein] transferase | CoA + Myristoyl-ACP ⇌ Myristoyl-CoA + ACP | cytosol | 2.3.1.1 | - | -
rxn10203: myristoyl-glycerol-3-phosphate O-acyltransferase | Glycerol-3-phosphate + Myristoyl-CoA → CoA + 1-tetradecanoyl-sn-glycerol 3-phosphate | cytosol | 2.3.1.15 | - | -
rxn08084: 1-tetradecanoyl-sn-glycerol 3-phosphate O-acyltransferase (n-C14:0) | Myristoyl-ACP + 1-tetradecanoyl-sn-glycerol 3-phosphate → ACP + 1,2-ditetradecanoyl-sn-glycerol 3-phosphate | cytosol | 2.3.1.51 | - | -
rxn08085: 1-tetradec-7-enoyl-sn-glycerol 3-phosphate O-acyltransferase (n-C14:1) | Tetradecenoyl-ACP + 1-tetradec-7-enoyl-sn-glycerol 3-phosphate ⇌ ACP + 1,2-ditetradec-7-enoyl-sn-glycerol 3-phosphate | cytosol | 2.3.1.51 | - | -
rxn08089: 1-octadec-7-enoyl-sn-glycerol 3-phosphate O-acyltransferase (n-C18:1) | Octadecenoyl-ACP + 1-octadec-11-enoyl-sn-glycerol 3-phosphate ⇌ ACP + 1,2-dioctadec-11-enoyl-sn-glycerol 3-phosphate | cytosol | 2.3.1.51 | - | -
rxn08548: glycerol-3-phosphate acyltransferase (C14:1) | Glycerol-3-phosphate + Tetradecenoyl-ACP ⇌ ACP + 1-tetradec-7-enoyl-sn-glycerol 3-phosphate | cytosol | 2.3.1.15 | - | -
rxn08552: glycerol-3-phosphate acyltransferase (C18:1) | Glycerol-3-phosphate + Octadecenoyl-ACP ⇌ ACP + 1-octadec-11-enoyl-sn-glycerol 3-phosphate | cytosol | 2.3.1.15 | - | -
rxn08802: Lysophospholipase L1 (2-acylglycerophosphotidate, n-C18:1) (periplasm) | H2O + 1-octadec-11-enoyl-sn-glycerol 3-phosphate → H+ + Glycerol-3-phosphate + octadecenoate | cytosol | 3.1.1.5 | - | -
rxn08547: glycerol-3-phosphate acyltransferase (C14:0) | Glycerol-3-phosphate + Myristoyl-ACP → ACP + 1-tetradecanoyl-sn-glycerol 3-phosphate | cytosol | 2.3.1.15 | - | -
rxn08797: Lysophospholipase L1 (2-acylglycerophosphotidate, n-C14:0) (periplasm) | H2O + 1-tetradecanoyl-sn-glycerol 3-phosphate → H+ + Glycerol-3-phosphate + Myristic acid | cytosol | 3.1.1.5 | - | -
rxn08549: glycerol-3-phosphate acyltransferase (C16:0) | Glycerol-3-phosphate + Palmitoyl-ACP → ACP + 1-hexadecanoyl-sn-glycerol 3-phosphate | cytosol | 2.3.1.15 | - | -
rxn08086: 1-hexadecanoyl-sn-glycerol 3-phosphate O-acyltransferase (n-C16:0) | Palmitoyl-ACP + 1-hexadecanoyl-sn-glycerol 3-phosphate → ACP + 1,2-dihexadecanoyl-sn-glycerol 3-phosphate | cytosol | 2.3.1.51 | - | -
rxn08799: Lysophospholipase L1 (2-acylglycerophosphotidate, n-C16:0) (periplasm) | H2O + 1-hexadecanoyl-sn-glycerol 3-phosphate → H+ + Glycerol-3-phosphate + Palmitate | cytosol | 3.1.1.5 | - | -
rxn08550: glycerol-3-phosphate acyltransferase (C16:1) | Glycerol-3-phosphate + Hexadecenoyl-ACP → ACP + 1-hexadec-9-enoyl-sn-glycerol 3-phosphate | cytosol | 2.3.1.15 | - | -
rxn08087: 1-hexadec-7-enoyl-sn-glycerol 3-phosphate O-acyltransferase (n-C16:1) | Hexadecenoyl-ACP + 1-hexadec-9-enoyl-sn-glycerol 3-phosphate → ACP + 1,2-dihexadec-9-enoyl-sn-glycerol 3-phosphate | cytosol | 2.3.1.51 | - | -
rxn08800: Lysophospholipase L1 (2-acylglycerophosphotidate, n-C16:1) (periplasm) | H2O + 1-hexadec-9-enoyl-sn-glycerol 3-phosphate → H+ + Glycerol-3-phosphate + hexadecenoate | cytosol | 3.1.1.5 | - | -
rxn08551: glycerol-3-phosphate acyltransferase (C18:0) | Glycerol-3-phosphate + Octadecanoyl-ACP → ACP + 1-octadecanoyl-sn-glycerol 3-phosphate | cytosol | 2.3.1.15 | - | -
rxn08088: 1-octadecanoyl-sn-glycerol 3-phosphate O-acyltransferase (n-C18:0) | Octadecanoyl-ACP + 1-octadecanoyl-sn-glycerol 3-phosphate → ACP + 1,2-dioctadecanoyl-sn-glycerol 3-phosphate | cytosol | 2.3.1.51 | - | -
rxn08801: Lysophospholipase L1 (2-acylglycerophosphotidate, n-C18:0) (periplasm) | H2O + 1-octadecanoyl-sn-glycerol 3-phosphate → H+ + Glycerol-3-phosphate + ocdca | cytosol | 3.1.1.5 | - | -
rxn10202: palmitoyl-glycerol-3-phosphate O-acyltransferase | Glycerol-3-phosphate + Palmitoyl-CoA → CoA + 1-hexadecanoyl-sn-glycerol 3-phosphate | cytosol | 2.3.1.15 | - | -
rxn10211: palmitoyl-1-acylglycerol-3-phosphate O-acyltransferase | Palmitoyl-CoA + 1-hexadecanoyl-sn-glycerol 3-phosphate → CoA + 1,2-dihexadecanoyl-sn-glycerol 3-phosphate | cytosol | 2.3.1.51 | - | -
rxn10205: isoheptadecanoyl-glycerol-3-phosphate O-acyltransferase | Glycerol-3-phosphate + fa11coa → CoA + 1-isoheptadecanoyl-sn-glycerol 3-phosphate | cytosol | 2.3.1.15 | - | -
rxn10214: isoheptadecanoyl-1-acylglycerol-3-phosphate O-acyltransferase | fa11coa + 1-isoheptadecanoyl-sn-glycerol 3-phosphate → CoA + 1,2-diisoheptadecanoyl-sn-glycerol 3-phosphate | cytosol | 2.3.1.51 | - | -
rxn10206: anteisoheptadecanoyl-glycerol-3-phosphate O-acyltransferase | Glycerol-3-phosphate + fa12coa → CoA + 1-anteisoheptadecanoyl-sn-glycerol 3-phosphate | cytosol | 2.3.1.15 | - | -
rxn10215: anteisoheptadecanoyl-1-acylglycerol-3-phosphate O-acyltransferase | fa12coa + 1-anteisoheptadecanoyl-sn-glycerol 3-phosphate → CoA + 1,2-dianteisoheptadecanoyl-sn-glycerol 3-phosphate | cytosol | 2.3.1.51 | - | -
rxn10207: isotetradecanoyl-glycerol-3-phosphate O-acyltransferase | Glycerol-3-phosphate + fa1coa → CoA + 1-isotetradecanoyl-sn-glycerol 3-phosphate | cytosol | 2.3.1.15 | - | -
rxn10216: isotetradecanoyl-1-acylglycerol-3-phosphate O-acyltransferase | fa1coa + 1-isotetradecanoyl-sn-glycerol 3-phosphate → CoA + 1,2-diisotetradecanoyl-sn-glycerol 3-phosphate | cytosol | 2.3.1.51 | - | -
rxn10208: isopentadecanoyl-glycerol-3-phosphate O-acyltransferase | Glycerol-3-phosphate + fa3coa → CoA + 1-isopentadecanoyl-sn-glycerol 3-phosphate | cytosol | 2.3.1.15 | - | -
rxn10217: isopentadecanoyl-1-acylglycerol-3-phosphate O-acyltransferase | fa3coa + 1-isopentadecanoyl-sn-glycerol 3-phosphate → CoA + 1,2-diisopentadecanoyl-sn-glycerol 3-phosphate | cytosol | 2.3.1.51 | - | -
rxn10209: anteisopentadecanoyl-glycerol-3-phosphate O-acyltransferase | Glycerol-3-phosphate + fa4coa → CoA + 1-anteisopentadecanoyl-sn-glycerol 3-phosphate | cytosol | 2.3.1.15 | - | -
rxn10218: anteisopentadecanoyl-1-acylglycerol-3-phosphate O-acyltransferase | fa4coa + 1-anteisopentadecanoyl-sn-glycerol 3-phosphate → CoA + 1,2-dianteisopentadecanoyl-sn-glycerol 3-phosphate | cytosol | 2.3.1.51 | - | -
rxn10210: isohexadecanoyl-glycerol-3-phosphate O-acyltransferase | Glycerol-3-phosphate + fa6coa → CoA + 1-isohexadecanoyl-sn-glycerol 3-phosphate | cytosol | 2.3.1.15 | - | -
rxn10219: isohexadecanoyl-1-acylglycerol-3-phosphate O-acyltransferase | fa6coa + 1-isohexadecanoyl-sn-glycerol 3-phosphate → CoA + 1,2-diisohexadecanoyl-sn-glycerol 3-phosphate | cytosol | 2.3.1.51 | - | -
rxn08454: fatty-acid-CoA ligase (octadecanoate transport via vectoral Co-A coupling) | ATP + CoA + H+ + ocdca → PPi + AMP + strcoa | cytosol | 6.2.1.3 | - | -
rxn10213: stearoyl-1-acylglycerol-3-phosphate O-acyltransferase | strcoa + 1-octadecanoyl-sn-glycerol 3-phosphate → CoA + 1,2-dioctadecanoyl-sn-glycerol 3-phosphate | cytosol | 2.3.1.51 | - | -
rxn08453: fatty-acid-CoA ligase (hexadecenoate transport via vectoral Co-A coupling) | ATP + CoA + H+ + hexadecenoate → PPi + AMP + Hexadecenoyl-CoA | cytosol | 6.2.1.3 | - | -
rxn10212: myristoyl-1-acylglycerol-3-phosphate O-acyltransferase | Myristoyl-CoA + 1-tetradecanoyl-sn-glycerol 3-phosphate → CoA + 1,2-ditetradecanoyl-sn-glycerol 3-phosphate | cytosol | 2.3.1.51 | - | -
rxn08455: fatty-acid-CoA ligase (octadecenoate transport via vectoral Co-A coupling) | ATP + CoA + H+ + octadecenoate → PPi + AMP + Octadecenoyl-CoA | cytosol | 6.2.1.3 | - | -
rxn08798: Lysophospholipase L1 (2-acylglycerophosphotidate, n-C14:1) (periplasm) | H2O + 1-tetradec-7-enoyl-sn-glycerol 3-phosphate → H+ + Glycerol-3-phosphate + tetradecenoate | cytosol | 3.1.1.5 | - | -
rxn08451: fatty-acid-CoA ligase (tetradecenoate transport via vectoral Co-A coupling) | ATP + CoA + H+ + tetradecenoate → PPi + AMP + Tetradecenoyl-CoA | cytosol | 6.2.1.3 | - | -
rxn08083: 1-tetradecanoyl-sn-glycerol 3-phosphate O-acyltransferase (n-C12:0) | Dodecanoyl-ACP + 1-dodecanoyl-sn-glycerol 3-phosphate → ACP + 1,2-didodecanoyl-sn-glycerol 3-phosphate | cytosol | 2.3.1.51 | - | -
rxn08796: Lysophospholipase L1 (2-acylglycerophosphotidate, n-C12:0) (periplasm) | H2O + 1-dodecanoyl-sn-glycerol 3-phosphate → H+ + Glycerol-3-phosphate + ddca | cytosol | 3.1.1.5 | - | -
rxn08449: fatty-acid-CoA ligase (dodecanoate transport via vectoral Co-A coupling) | ATP + CoA + H+ + ddca → PPi + AMP + Lauroyl-CoA | cytosol | 6.2.1.3 | - | -
rxn00743: Glycerone phosphate phosphohydrolase (alkaline optimum) | H2O + Glycerone-phosphate → Phosphate + H+ + Glycerone | cytosol | 3.1.3.1 | - | -
rxn00796: Dethiobiotin:sulfur sulfurtransferase | 2 S + Dethiobiotin → BIOT + H2S | cytosol | 2.8.1.6 | - | -
rxn00889: sn-Glycero-3-phospho-1-inositol glycerophosphohydrolase | H2O + sn-glycero-3-Phospho-1-inositol → Glycerol-3-phosphate + L-Inositol | cytosol | 3.1.4.44, 3.1.4.46 | - | -
rxn00955: S-(5-deoxy-D-ribos-5-yl)-L-homocysteine homocysteine-lyase | H2O + S-Ribosylhomocysteine → D-Ribose + Homocysteine | cytosol | 4.4.1.21 | - | -
rxn00973: citrate hydro-lyase | Citrate ⇌ Isocitrate | cytosol | 4.2.1.3 | - | -
rxn01210: 10-Formyltetrahydrofolate:L-glutamate ligase (ADP-forming) | ATP + L-Glutamate + 10-Formyltetrahydrofolate → ADP + Phosphate + H+ + 10-Formyl-THF-L-glutamate | cytosol | 6.3.2.12, 6.3.2.17 | - | -
rxn06882: 10-Formyltetrahydrofolyl L-glutamate:L-glutamate gamma-ligase | ATP + L-Glutamate + 10-Formyl-THF-L-glutamate → ADP + Phosphate + H+ + 10-Formyl-THF-polyglutamate | cytosol | 6.3.2.17 | - | -
rxn01228: Lactose 6-phosphate galactohydrolase | H2O + Lactose-6-phosphate → Phosphate + H+ + LACT | cytosol | 3.2.1.23 | - | -
rxn00816: Lactose galactohydrolase | H2O + LACT → D-Glucose + Galactose | cytosol | 3.2.1.108, 3.2.1.23 | - | -
rxn08129: Amylomaltase (maltohexaose) | Maltose + Maltohexaose ⇌ D-Glucose + Maltoheptaose | cytosol | 2.4.1.25 | - | -
rxn09502: Glucokinase | ATP + D-Glucose → ADP + beta-D-Glucose 6-phosphate | cytosol | 2.7.1.2 | - | -
rxn09978: beta-glucosidase (methyl-alpha-D-glucoside) | H2O + alpha-Methyl-D-glucoside ⇌ D-Glucose + Methanol | cytosol | 3.2.1.21 | - | -
rxn09979: beta-glucosidase | H2O + beta-Methylglucoside ⇌ D-Glucose + Methanol | cytosol | 3.2.1.21 | - | -
rxn08582: aldose-1-epimerase | beta D-Galactose ⇌ Galactose | cytosol | 5.1.3.3 | - | -
rxn01321: N-Acyl-O-acetylneuraminate O-acetylesterase | H2O + N-Acetyl-O-acetylneuraminate → Acetate + H+ + Neu5Ac | cytosol | 3.1.1.53 | - | -
rxn01594: ATP:streptomycin 3''-adenylyltransferase | ATP + Streptomycin → PPi + 3''-Adenylylstreptomycin | cytosol | 2.7.7.47 | - | -
rxn01741: Shikimate:NADP+ 5-oxidoreductase | NADPH + H+ + 5-Dehydroshikimate → NADP + Shikimate | cytosol | 1.1.1.25 | - | -
rxn01982: 2-Acyl-sn-glycero-3-phosphocholine acylhydrolase | H2O + 3-Lysolecithin → Carboxylic acid + H+ + Glycerophosphocholine | cytosol | 3.1.1.5 | - | -
rxn02023: (R)-10-Hydroxystearate 10-hydro-lyase | H2O + Oleate → (R)-10-Hydroxystearate | cytosol | 4.2.1.53 | - | -
rxn02138: dTDPglucose 4-epimerase | dTDPglucose ⇌ dTDP-galactose | cytosol | 5.1.3.2 | - | -
rxn02195: 3'-Ribonucleotide phosphohydrolase | H2O + 3'-Ribonucleotide → Phosphate + H+ + Ribonucleoside | cytosol | 3.1.3.6 | - | -
rxn02454: Nucleoside-2',3'-cyclic-phosphate 3'-nucleotidohydrolase | H2O + 2',3'-Cyclic nucleotide → Nucleoside 3'-phosphate | cytosol | 3.1.4.16 | - | -
rxn02581: Galactosylglycerol galactohydrolase | H2O + Galactosylglycerol → Glycerol + Galactose | cytosol | 3.2.1.23 | - | -
rxn02632: (S,S)-Butane-2,3-diol:NAD+ oxidoreductase | NAD + (S,S)-2,3-Butanediol ⇌ NADH + H+ + (S)-Acetoin | cytosol | 1.1.1.76 | - | -
rxn02875: N-Acetylmuramoyl-Ala amidohydrolase | H2O + N-Acetylmuramoyl-Ala ⇌ L-Alanine + N-Acetyl-D-muramoate | cytosol | 3.5.1.28 | - | -
rxn14346: N-Acetylmuramoyl-Ala amidohydrolase | H2O + N-Acetylmuramoyl-Ala ⇌ L-Alanine + N-Acetylmuramate | cytosol | 3.5.1.28 | - | -
rxn02922: Trihexosylceramide N-acetylhexosaminohydrolase | H2O + Globoside → N-Acetyl-D-chondrosamine + Trihexosylceramide | cytosol | 3.2.1.52 | - | -
rxn02936: 3-Phospho-D-erythronate hydro-lyase | 3-Phospho-D-erythronate ⇌ H2O + Phosphoenol-4-deoxy-3-tetrulosonate | cytosol | 4.2.1.11 | - | -
rxn02990: (S)-4-Amino-5-oxopentanoate:NADP+ 5-oxidoreductase | NADP + Phosphate + L-Glutamate1-semialdehyde ⇌ NADPH + L-Glutamyl 1-phosphate | cytosol | 1.2.1.41 | - | -
rxn03094: Glycodeoxycholate amidohydrolase | H2O + Glycodeoxycholate ⇌ Glycine + Deoxycholate | cytosol | 3.5.1.24 | - | -
rxn03095: Taurodeoxycholate amidohydrolase | H2O + Taurodeoxycholate ⇌ Taurine + Deoxycholate | cytosol | 3.5.1.24 | - | -
rxn03102: 1-(1-Alkenyl)-sn-glycero-3-phosphocholine acylhydrolase | H2O + 1-Alkenylglycerophosphocholine → H+ + Glycerophosphocholine + Alkenate | cytosol | 3.1.1.5 | - | -
rxn03264: ATP:L-methione S-adenosyltransferase | H2O + ATP + Selenomethionine ⇌ Phosphate + PPi + Se-Adenosylselenomethionine | cytosol | 2.5.1.6 | - | -
rxn03282 | NAD + 5beta-Cholestane-3alpha,7alpha,26-triol ⇌ NADH + H+ + 3alpha,7alpha-Dihydroxy-5beta-cholestan-26-al | cytosol | 1.1.1.1 | - | -
rxn03374: Selenocystathionine Lysteine-lyase (deaminating) | H2O + Selenocystathionine ⇌ NH3 + 2-Oxobutyrate + Selenocysteine | cytosol | 4.4.1.1 | - | -
rxn03387: Bilirubin beta-diglucuronide glucuronosohydrolase | 2 H2O + 4 H+ + Bilirubin-bisglucuronoside → 2 Glucuronate + D-Urobilinogen | cytosol | 3.2.1.31 | - | -
rxn11641: Bilirubin beta-diglucuronide glucuronosohydrolase | 2 H2O + 6 H+ + Bilirubin-bisglucuronoside + Donor ⇌ 2 Glucuronate + D-Urobilinogen + Oxidized donor | cytosol | 1.-.-.-, 3.2.1.31 | - | -
rxn03409: Undecaprenyl-diphospho-N-acetylmuramoyl-(N-acetylglucosamine)- | ATP + NH3 + Undecaprenyl-diphospho-N-acetylmuramoyl--N-acetylglucosamine-L-ala-D-glu-meso-2-6-diaminopimeloyl-D-ala-D-ala → ADP + Phosphate + H+ + Undecaprenyl-diphospho-N-acetylmuramoyl-(N-acetylglucosamine)-L-alanyl-D-glutaminyl-meso-2,6-diaminopimeloyl-D-alanyl-D-alanine | cytosol | 6.3.1.2 | - | -
rxn03462: Gal-beta1->3GalNAc-beta1->4Gal-beta1->4Glc-beta1->1'Cer | H2O + GA1 → Galactose + GA2 | cytosol | 3.2.1.23 | - | -
rxn02495: beta-D-Galactosyl-1,4-beta-D-glucosylceramide | H2O + GA2 → N-Acetyl-D-chondrosamine + LacCer | cytosol | 3.2.1.52 | - | -
rxn03465: Acylneuraminyl hydrolase | H2O + GQ1 → Neu5Ac + GT1b | cytosol | 3.2.1.18 | - | -
rxn03467 | H2O + GT1b → Neu5Ac + GD1b | cytosol | 3.2.1.18 | - | -
rxn03548 | trans-3-Chloro-2-propene-1-ol → 2 H+ + 3-Chloroallyl aldehyde | cytosol | 1.1.1.1 | - | -
rxn03549 | cis-3-Chloro-2-propene-1-ol → 2 H+ + 3-Chloroallyl aldehyde | cytosol | 1.1.1.1 | - | -
rxn03891: trans-hexaprenyltranstransferase | Isopentenyldiphosphate + all-trans-Hexaprenyl diphosphate → PPi + all-trans-Heptaprenyl diphosphate | cytosol | 2.5.1.30 | - | -
rxn12008 | Isopentenyldiphosphate + all-trans-Heptaprenyl diphosphate → PPi + Farnesylfarnesylgeraniol | cytosol | 2.5.1.- | - | -
rxn05028: (E)-octaprenyl-diphosphate:isopentenyl-diphosphate | Isopentenyldiphosphate + Farnesylfarnesylgeraniol → PPi + Solanesyl diphosphate | cytosol | 2.5.1.11 | - | -
rxn14012: (E)-nonaprenyl-diphosphate:isopentenyl-diphosphatenonaprenyltranstransferase | Isopentenyldiphosphate + Solanesyl diphosphate → PPi + all trans Decaprenyl diphosphate | cytosol | 2.5.1.- | - | -
rxn05030: di-trans,poly-cis-decaprenyl-diphosphate:isopentenyl-diphosphate | Isopentenyldiphosphate + all trans Decaprenyl diphosphate → PPi + Bactoprenyl diphosphate | cytosol | 2.5.1.31 | - | -
rxn08958: murein polymerizing transglycosylase 2 (three linked units) | Undecaprenyl-diphospho-N-acetylmuramoyl--N-acetylglucosamine-L-ala-D-glu-meso-2-6-diaminopimeloyl-D-ala-D-ala + two linked disacharide pentapeptide murein units (uncrosslinked, middle of chain) ⇌ Bactoprenyl diphosphate + three linked disacharide pentapeptide murein units (uncrosslinked, middle of chain) | cytosol | - | - | -
rxn08889: murein crosslinking transpeptidase 1A:(A2pm->D-ala) (periplasm) | three linked disacharide pentapeptide murein units (uncrosslinked, middle of chain) ⇌ 2 D-Alanine + three disacharide linked murein units (pentapeptide crosslinked tetrapeptide (A2pm->D-ala) tetrapeptide corsslinked tetrapeptide (A2pm->D-ala)) (middle of chain) | cytosol | - | - | -
rxn08890: murein D,D-carboxypeptidase (murein5px4p) (periplasm) | H2O + two disacharide linked murein units, pentapeptide crosslinked tetrapeptide (A2pm->D-ala) (middle of chain) ⇌ D-Alanine + two disacharide linked murein units, tetrapeptide corsslinked tetrapeptide (A2pm->D-ala) (middle of chain) | cytosol | 3.4.16.4 | - | -
rxn08891: murein D,D-carboxypeptidase (murein5px4px4p) (periplasm) | H2O + three disacharide linked murein units (pentapeptide crosslinked tetrapeptide (A2pm->D-ala) tetrapeptide corsslinked tetrapeptide (A2pm->D-ala)) (middle of chain) ⇌ D-Alanine + three disacharide linked murein units (tetrapeptide crosslinked tetrapeptide (A2pm->D-ala) & tetrapeptide corsslinked tetrapeptide (A2pm->D-ala)) (middle of chain) | cytosol | 3.4.16.4 | - | -
rxn08892: murein D,D-carboxypeptidase (murein5p5p) (periplasm) | H2O + two linked disacharide pentapeptide murein units (uncrosslinked, middle of chain) ⇌ D-Alanine + two linked disacharide pentapeptide and tetrapeptide murein units (uncrosslinked, middle of chain) | cytosol | 3.4.16.4 | - | -
rxn08893: murein D,D-carboxypeptidase (murein5p4p) (periplasm) | H2O + two linked disacharide pentapeptide and tetrapeptide murein units (uncrosslinked, middle of chain) ⇌ D-Alanine + two linked disacharide tetrapeptide murein units (uncrosslinked, middle of chain) | cytosol | 3.4.16.4 | - | -
rxn08894: murein D,D-carboxypeptidase (murein5p3p) (periplasm) | H2O + two linked disacharide pentapeptide and tripeptide murein units (uncrosslinked, middle of chain) ⇌ D-Alanine + two linked disacharide tetrapeptide and tripeptide murein units (uncrosslinked, middle of chain) | cytosol | 3.4.16.4 | - | -
rxn08927: murein L,D-carboxypeptidase (murein4p4p) (periplasm) | H2O + two linked disacharide tetrapeptide murein units (uncrosslinked, middle of chain) ⇌ D-Alanine + two linked disacharide tetrapeptide and tripeptide murein units (uncrosslinked, middle of chain) | cytosol | 3.4.17.13 | - | -
rxn08929: murein L,D-carboxypeptidase (murein4p3p) (periplasm) | H2O + two linked disacharide tetrapeptide and tripeptide murein units (uncrosslinked, middle of chain) ⇌ D-Alanine + two linked disacharide tripeptide murein units (uncrosslinked, middle of chain) | cytosol | 3.4.17.13 | - | -